Base excision repair - Metamycoplasma salivarium
KEGG pathway msai03410
Organism: Metamycoplasma salivarium (Prokaryotes > Bacteria > Mycoplasmatota > Metamycoplasma)
Derived from the reference map by orthology, which does not show that the pathway is active here.
Class: Genetic Information Processing > Replication and repair

Base excision repair (BER) is the predominant DNA damage repair pathway for the processing of small base lesions, derived from oxidation and alkylation damages. BER is normally defined as DNA repair initiated by lesion-specific DNA glycosylases and completed by either of the two sub-pathways: short-patch BER where only one nucleotide is replaced and long-patch BER where 2-13 nucleotides are replaced. Each sub-pathway of BER relies on the formation of protein complexes that assemble at the site of the DNA lesion and facilitate repair in a coordinated fashion. This process of complex formation appears to provide an increase in specificity and efficiency to the BER pathway, thereby facilitating the maintenance of genome integrity by preventing the accumulation of highly toxic repair intermediates.

## Genes
nfo_2 (NCTC10113_01102): deoxyribonuclease IV [K01151; EC 3.1.21.2]
lig_2 (NCTC10113_00990): DNA ligase (NAD+) [K01972; EC 6.5.1.2]
ung_2 (NCTC10113_01412): uracil-DNA glycosylase [K03648; EC 3.2.2.27]
mutM (NCTC10113_01310): formamidopyrimidine-DNA glycosylase [K10563; EC 3.2.2.23, 4.2.99.18]
